Histidine metabolism in Gemmobacter nectariphilus DSM 15620
Subsystem of EMBL GEMs Gemmobacter nectariphilus DSM 15620, a genome-scale metabolic model of Gemmobacter nectariphilus DSM 15620. It holds 12 reactions and 15 genes.
The model file names no subsystems; reactions are grouped by the subsystem or pathway that their identifiers have in BiGG, VMH, KEGG or MetaCyc, so a group may be only a fragment of its pathway.

- Allantoate + H2O ⇌ (-)-Ureidoglycolate + Urea in the cytosol. Allantoate amidinohydrolase  reversible (EC 3.5.3.4), encoded by WP_051294367.1.
- H2O + N-Formyl-L-glutamate → Formate + L-Glutamate + 2 H+ in the cytosol. N-Formyl-L-glutamate amidohydrolase (EC 3.5.1.68), encoded by WP_028031614.1.
- L-Glutamate + 3-(Imidazol-4-yl)-2-oxopropyl phosphate → 2-Oxoglutarate + L-Histidinol phosphate in the cytosol. Histidinol-phosphate transaminase (EC 2.6.1.9), encoded by WP_028028249.1 or WP_028029368.1.
- H2O + L-Histidinol phosphate → L-Histidinol + Phosphate in the cytosol. Histidinol-phosphatase (EC 3.1.3.15), encoded by WP_035025085.1.
- H2O + L-Histidinol + 2 NAD+ → 3 H+ + L-Histidine + 2 NADH in the cytosol. Histidinol dehydrogenase (EC 1.1.1.23), encoded by WP_028028755.1 or WP_028030108.1.
- ATP + Alpha-D-Ribose 5-phosphate ⇌ AMP + H+ + 5-Phospho-alpha-D-ribose 1-diphosphate in the cytosol. Phosphoribosylpyrophosphate synthetase (EC 2.7.6.1), encoded by WP_028031780.1.
- ATP + 5-Phospho-alpha-D-ribose 1-diphosphate → Diphosphate + 1-(5-Phosphoribosyl)-ATP in the cytosol. ATP phosphoribosyltransferase (EC 2.4.2.17), encoded by WP_028028296.1.
- H2O + 1-(5-Phosphoribosyl)-ATP → H+ + Diphosphate + 1-(5-Phosphoribosyl)-AMP in the cytosol. Phosphoribosyl-ATP pyrophosphatase (EC 3.6.1.31), encoded by WP_028029793.1 or WP_028030561.1.
- H2O + 1-(5-Phosphoribosyl)-AMP → 1-(5-Phosphoribosyl)-5-[(5-phosphoribosylamino)methylideneamino]imidazole-4-carboxamide in the cytosol. Phosphoribosyl-AMP cyclohydrolase (EC 3.5.4.19), encoded by WP_028029793.1.
- 1-(5-Phosphoribosyl)-5-[(5-phosphoribosylamino)methylideneamino]imidazole-4-carboxamide ⇌ 5-[(5-phospho-1-deoxyribulos-1-ylamino)methylideneamino]-1-(5-phosphoribosyl)imidazole-4-carboxamide in the cytosol. 1-(5-phosphoribosyl)-5-[(5-phosphoribosylamino)methylideneamino)imidazole-4-carboxamide isomerase (EC 5.3.1.16), encoded by WP_028030592.1.
- L-Glutamine + 5-[(5-phospho-1-deoxyribulos-1-ylamino)methylideneamino]-1-(5-phosphoribosyl)imidazole-4-carboxamide → 5-Amino-1-(5-Phospho-D-ribosyl)imidazole-4-carboxamide + D-erythro-1-(Imidazol-4-yl)glycerol 3-phosphate + L-Glutamate + H+ in the cytosol. Imidazole-glycerol-3-phosphate synthase (EC 4.1.3.-), encoded by WP_028030589.1 or (WP_028030562.1 and WP_028030589.1).
- D-erythro-1-(Imidazol-4-yl)glycerol 3-phosphate → H2O + 3-(Imidazol-4-yl)-2-oxopropyl phosphate in the cytosol. Imidazoleglycerol-phosphate dehydratase (EC 4.2.1.19), encoded by WP_028030588.1.